# Cytoskeleton organisation > microtubular network > Kinesin microtubule-based motor protein activities > motor protein (Kinesin-6)

Organism: Arabidopsis thaliana
Source: MapMan bin assignment (MapMan store resource 532)

Genes assigned to this bin (1):
- AT1G20060 (ATP binding microtubule motor family protein)

Identifier: 20.1.3.5
Parent bin: Cytoskeleton organisation > microtubular network > Kinesin microtubule-based motor protein activities
